Cholesterol metabolism in Bifidobacterium animalis RH
Subsystem of AGORA2 Bifidobacterium animalis RH, a genome-scale metabolic model of Bifidobacterium animalis RH, version 2.01. It holds 3 reactions and 1 gene.

1. Dimethylallyltranstransferase, EC 2.5.1.1
   Dimethylallyl diphosphate + Isopentenyl diphosphate → Geranyl diphosphate + Diphosphate  (cytosol)
   Genes: unknown gene and Bifidobacterium_animalis_RH__.RAST.CDS.1112 and unknown genes

2. Geranyltranstransferase, EC 2.5.1.10
   Geranyl diphosphate + Isopentenyl diphosphate → Farnesyl diphosphate + Diphosphate  (cytosol)
   Genes: unknown genes and Bifidobacterium_animalis_RH__.RAST.CDS.1112

3. Farnesyltranstransferase, EC 2.5.1.29
   Farnesyl diphosphate + Isopentenyl diphosphate → 2-trans,6-trans,10-trans-geranylgeranyl diphosphate(3-) + Diphosphate  (cytosol)
   Genes: Bifidobacterium_animalis_RH__.RAST.CDS.1112